Nucleotide Metabolism in Bacillus mannanilyticus JCM 10596
Subsystem of EMBL GEMs Bacillus mannanilyticus JCM 10596, a genome-scale metabolic model of Bacillus mannanilyticus JCM 10596. It holds 4 reactions and 4 genes.
The model file names no subsystems; reactions are grouped by the subsystem or pathway that their identifiers have in BiGG, VMH, KEGG or MetaCyc, so a group may be only a fragment of its pathway.

1. Adenylate kinase (Inorganic triphosphate) (ADK2), EC 2.7.4.3
   AMP + Inorganic triphosphate <-> ADP + Diphosphate  (cytosol)
   Genes: WP_025028086.1

2. CMP deaminase (CMPDAi), EC 3.5.4.12
   CMP + H+ + H2O -> Ammonium + UMP  (cytosol)
   Genes: WP_025028829.1

3. CTP synthase  NH3 (CTPS1), EC 6.3.4.2
   ATP + Ammonium + UTP -> ADP + CTP + 2 H+ + Phosphate  (cytosol)
   Genes: WP_025025788.1

4. 5-Methylcytosine aminohydrolase (MCSNAH), EC 3.5.4.1
   H+ + H2O + 5-Methylcytosine <-> Ammonium + Thymine  (cytosol)
   Genes: WP_025028978.1